Enzyme classification > EC_2 transferases > EC_2.6 transferase transferring nitrogenous group
Lotus japonicus, MapMan bin assignment (PLAZA 5.0)

Identifier: 50.2.6
Parent bin: Enzyme classification > EC_2 transferases

Genes assigned to this bin (1):
- Lj2g0003775
